EMBL GEMs Bacillus subterraneus MITOT1: Fatty Acid Metabolism
Organism: Bacillus subterraneus MITOT1
3 reactions and 1 gene.
The model file names no subsystems; reactions are grouped by the subsystem or pathway that their identifiers have in BiGG, VMH, KEGG or MetaCyc, so a group may be only a fragment of its pathway.

1. Stearoyl CoA desaturase  n C180CoA   n C181CoA (DESAT18), EC 1.14.19.1
   H+ + NADPH + O2 + Stearoyl-CoA (n-C18:0CoA) -> 2 H2O + NADP+ + Octadecenoyl-CoA (n-C18:1CoA)  (cytosol)
   Genes: WP_044391664.1

2. PLCD
   H2O + Phosphatidyl 1D myo inositol -> 1,2-Diacyl-sn-glycerol (dihexadecanoyl, n-C16:0) + H+ + 1D-myo-Inositol 1-phosphate  (cytosol)

3. PLIPA1E180, EC 3.1.1.32
   H2O + Phosphatidylethanolamine (dioctadecanoyl, n-C18:0) -> 2-Acyl-sn-glycero-3-phosphoethanolamine (n-C18:0) + H+ + Octadecanoate (n-C18:0)  (cytosol)